Propanoate metabolism - Thermococcus sibiricus
KEGG pathway tsi00640
Organism: Thermococcus sibiricus (Prokaryotes > Archaea > Methanobacteriota > Thermococcus)
Derived from the reference map by orthology, which does not show that the pathway is active here.
Class: Metabolism > Carbohydrate metabolism

Propanoyl-CoA metabolism, propanoyl-CoA => succinyl-CoA (module M00741, partly present)
Step 1: Propanoyl-CoA => (S)-Methylmalonyl-CoA. Reaction R01859. No gene is listed for this step.
Step 2: (S)-Methylmalonyl-CoA <=> (R)-Methylmalonyl-CoA. (R)-Methylmalonyl-CoA <=> (S)-Methylmalonyl-CoA (R02765, EC 5.1.99.1). Catalysed by methylmalonyl-CoA/ethylmalonyl-CoA epimerase: TSIB_1400.
Step 3: (R)-Methylmalonyl-CoA <=> Succinyl-CoA (R00833, EC 5.4.99.2). Catalysed by methylmalonyl-CoA mutase, N-terminal domain: TSIB_0812; methylmalonyl-CoA mutase, C-terminal domain: TSIB_1402.

Further reactions
Propanoate <=> Propanoyl-CoA. ATP + Propanoate + CoA <=> ADP + Orthophosphate + Propanoyl-CoA (R00920, EC 6.2.1.13). Catalysed by acetate---CoA ligase (ADP-forming) subunit alpha: TSIB_0147, TSIB_0207, TSIB_0529, TSIB_1965; acetate---CoA ligase (ADP-forming) subunit beta: TSIB_0206, TSIB_1099.
Propanoyl-CoA => 2-Oxobutanoate. 2 Oxidized ferredoxin + 2-Oxobutanoate + CoA <=> 2 Reduced ferredoxin + Propanoyl-CoA + CO2 + 2 H+ (R01199, EC 1.2.7.1). Catalysed by pyruvate ferredoxin oxidoreductase alpha subunit: TSIB_1379; pyruvate ferredoxin oxidoreductase beta subunit: TSIB_1378; pyruvate ferredoxin oxidoreductase delta subunit: TSIB_1380; 2-oxoisovalerate/pyruvate ferredoxin oxidoreductase gamma subunit: TSIB_1384.
Propanoate <=> Propanoyl-CoA. Acetyl-CoA + Propanoate <=> Acetate + Propanoyl-CoA (R00928, EC 2.8.3.1). Catalysed by propionate CoA-transferase: TSIB_0955.
beta-Alanine <=> 3-Oxopropanoate. beta-Alanine + 2-Oxoglutarate <=> 3-Oxopropanoate + L-Glutamate (R00908, EC 2.6.1.19). Catalysed by 4-aminobutyrate aminotransferase: TSIB_1005, TSIB_1150, TSIB_2007.
(S)-Lactate <=> Lactoyl-CoA. Lactoyl-CoA + Propanoate <=> (S)-Lactate + Propanoyl-CoA (R01449, EC 2.8.3.1). Catalysed by propionate CoA-transferase: TSIB_0955.

Compounds on the reference map, across all species
Acetyl-CoA; Oxaloacetate; Succinate; Thiamin diphosphate; Malonyl-CoA; Succinyl-CoA; beta-Alanine; Propanoyl-CoA; 2-Oxobutanoate; Glycerone phosphate; Propanoate; (S)-Lactate; 3-Oxopropanoate; (S)-Lactaldehyde; Propanal; Acrylic acid; Methylglyoxal; Propane-1,2-diol; (S)-Methylmalonyl-CoA; Propynoate; Lactoyl-CoA; Propenoyl-CoA; 3-Hydroxypropanoate; (R)-Methylmalonyl-CoA; Methylmalonate; 2-Methylcitrate; beta-Alanyl-CoA; Propanoyl phosphate; (Z)-But-2-ene-1,2,3-tricarboxylate; (2S,3R)-3-Hydroxybutane-1,2,3-tricarboxylate; Hydroxyacetone; 3-Hydroxypropionyl-CoA; Propane-1-ol; Propionyladenylate; 2-Hydroxybutanoic acid; 3-Oxopropionyl-CoA; (S)-Methylmalonate semialdehyde; Enzyme N6-(lipoyl)lysine; Enzyme N6-(dihydrolipoyl)lysine; 2-(alpha-Hydroxypropyl)thiamine diphosphate; Enzyme N6-(S-propyldihydrolipoyl)lysine; 2-Methyl-trans-aconitate

Related pathways
Glycolysis / Gluconeogenesis; Citrate cycle (TCA cycle); Glycine, serine and threonine metabolism; Cysteine and methionine metabolism; Valine, leucine and isoleucine degradation; beta-Alanine metabolism; Pyruvate metabolism; Pantothenate and CoA biosynthesis
